Clusters of the STRING functional association network
Organism: Barnesiella viscericola DSM 18177

BspA type Leucine rich repeat region, and Protein of unknown function DUF1848: AHF13683.1, AHF13721.1, AHF12351.1, AHF12966.1, AHF13906.1, AHF13298.1
Glycoside hydrolase family 16, and Secretion system C-terminal sorting domain: AHF12785.1, AHF12786.1, AHF13857.1, AHF13858.1, AHF13859.1
Mixed, incl. MIP18 family-like, and RNA (guanine-N7)-methylation: AHF13788.1, AHF13789.1, AHF12491.1, AHF13790.1, trmB, AHF12493.1
Mixed, incl. Glycoside hydrolase family 16, and Parallel beta-helix repeat: AHF11781.1, AHF13702.1, AHF13703.1, AHF12161.1, AHF13704.1, AHF13705.1, AHF12162.1, AHF12534.1, AHF12535.1, AHF13806.1, AHF13920.1
Mixed, incl. Parallel beta-helix repeat, and Domain of unknown function DUF5017: AHF13702.1, AHF13703.1, AHF12161.1, AHF13704.1, AHF13705.1, AHF13920.1
Mixed, incl. Protein of unknown function DUF4099, and dephospho-CoA kinase activity: AHF13106.1, AHF13107.1, AHF13108.1, AHF13109.1, AHF13110.1, AHF13111.1
Mixed, incl. Sel1-like repeat, and NTF2-like domain superfamily: AHF13645.1, AHF12697.1, AHF13836.1, AHF13901.1, AHF13902.1, AHF12960.1, AHF13903.1
Mixed, incl. PHP domain, and Monocarboxylic acid transmembrane transporter activity: AHF13557.1, AHF11693.1, AHF11694.1, lspA, AHF13558.1
Mixed, incl. Xenobiotic transport, and Cytidylate kinase-like family: AHF11664.1, mgsA, AHF12090.1, AHF13678.1, AHF13680.1, AHF13681.1, AHF12165.1, AHF13711.1, AHF12186.1, AHF12366.1, AHF12367.1, AHF13762.1, AHF12373.1, AHF12374.1, AHF12483.1, AHF12484.1, AHF12589.1, AHF13436.1, AHF13439.1, AHF14002.1
Mixed, incl. Xenobiotic transport, and Cytidylate kinase-like family: AHF11664.1, AHF12090.1, AHF13678.1, AHF13680.1, AHF13681.1, AHF13711.1, AHF12186.1, AHF12589.1, AHF13436.1, AHF13439.1, AHF14002.1
Cytidylate kinase-like family, and Multidrug and toxic compound extrusion MepA-like: AHF11664.1, AHF12090.1, AHF13711.1, AHF12186.1, AHF12589.1
Chaperone, and Redox-active center: groS, groEL, AHF11677.1, AHF11678.1, lon, dnaJ, grpE, AHF12026.1, AHF12046.1, clpB, dnaK, AHF12380.1, AHF12820.1, AHF13459.1, clpP, clpX
Mixed, incl. Protein of unknown function DUF5131, and TatD related DNase: AHF12165.1, AHF12366.1, AHF12367.1, AHF13762.1, AHF12373.1, AHF12374.1
Chaperone, and ATP-dependent peptidase activity: groS, groEL, AHF11677.1, AHF11678.1, lon, dnaJ, grpE, dnaK, clpP, clpX
Mixed, incl. Alanine catabolic process, and Endoribonuclease activity, producing 5-phosphomonoesters: AHF11833.1, AHF13590.1, AHF12497.1, AHF13791.1, AHF12499.1, AHF12650.1, AHF13872.1, AHF12850.1, AHF12935.1, rnz, AHF12938.1, AHF12939.1, AHF13155.1, AHF13935.1, AHF13433.1, pepT
Mixed, incl. PIF1-like helicase, and Non-specific endonuclease: AHF11833.1, AHF13590.1, AHF12499.1, AHF12650.1, AHF13872.1, AHF12850.1, AHF13433.1, pepT
Protein folding chaperone, and DnaJ domain: groS, groEL, dnaJ, grpE, dnaK
Mixed, incl. Cell death, and GtrA-like protein: AHF11523.1, AHF11524.1, AHF13520.1, AHF11681.1, AHF11682.1, AHF11729.1, AHF11730.1, AHF11827.1, AHF11828.1, AHF11829.1, AHF11985.1, AHF11986.1, AHF12831.1, AHF12832.1, AHF12833.1, AHF13242.1, AHF13243.1, AHF13943.1
Mixed, incl. Cell death, and ParB/Sulfiredoxin: AHF11523.1, AHF11524.1, AHF13520.1, AHF11681.1, AHF11682.1, AHF11827.1, AHF11828.1, AHF11829.1, AHF12831.1, AHF12832.1, AHF12833.1
Mixed, incl. ParB/Sulfiredoxin, and RNA phosphodiester bond hydrolysis, exonucleolytic: AHF11827.1, AHF11828.1, AHF11829.1, AHF12831.1, AHF12832.1, AHF12833.1
Cell death, and Transmembrane transporter activity: AHF11523.1, AHF11524.1, AHF13520.1, AHF11681.1, AHF11682.1
Mixed, incl. GtrA-like protein, and Protein glycosylation: AHF11729.1, AHF11730.1, AHF11985.1, AHF11986.1, AHF13242.1, AHF13243.1, AHF13943.1
Mixed, incl. Carbon-nitrogen hydrolase, and Phosphate acyltransferases: AHF11800.1, AHF11801.1, AHF11802.1, AHF13580.1, AHF13258.1, AHF13948.1, AHF13949.1
Mostly uncharacterized, incl. SPOR domain, and Phosphate transporter: AHF13742.1, AHF13743.1, AHF13744.1, AHF12285.1, AHF13750.1, AHF13751.1, AHF12311.1, AHF13234.1, AHF13235.1, AHF13236.1, AHF13241.1
Mixed, incl. SPOR domain, and Phosphate transporter: AHF12311.1, AHF13234.1, AHF13235.1, AHF13236.1, AHF13241.1
Mostly uncharacterized, incl. DnaJ domain, and Protein of unknown function DUF4121: AHF13065.1, AHF13066.1, AHF13067.1, AHF13068.1, AHF13069.1, AHF13070.1, AHF13071.1, AHF13072.1, AHF13073.1, AHF13074.1, AHF13075.1, AHF13076.1, AHF13077.1, AHF13078.1, AHF13079.1
Mostly uncharacterized, incl. DnaJ domain: AHF13074.1, AHF13075.1, AHF13076.1, AHF13077.1, AHF13078.1, AHF13079.1
Mixed, incl. Helicase conserved C-terminal domain: AHF13067.1, AHF13068.1, AHF13069.1, AHF13070.1, AHF13071.1
Mixed, incl. Rubredoxin-like domain, and Nickel cation binding: AHF11662.1, AHF13691.1, AHF12114.1, AHF12341.1, AHF12342.1, AHF12639.1, AHF13870.1, AHF12828.1, AHF12829.1, AHF12830.1, AHF13225.1, AHF13226.1, AHF13227.1, AHF13228.1, AHF13229.1, AHF13230.1, AHF13231.1, AHF13232.1, hypA, AHF13233.1, AHF13942.1
Mixed, incl. Nickel cation binding, and ATPase complex: AHF13225.1, AHF13226.1, AHF13227.1, AHF13228.1, AHF13229.1, AHF13230.1, AHF13231.1, AHF13232.1, hypA, AHF13233.1, AHF13942.1
ATPase complex, and Nickel cation binding: AHF13229.1, AHF13230.1, AHF13231.1, AHF13232.1, hypA, AHF13233.1
Rubredoxin-like domain, and Cellular iron ion homeostasis: AHF11662.1, AHF13691.1, AHF12114.1, AHF12341.1, AHF12342.1, AHF12639.1, AHF13870.1, AHF12828.1, AHF12829.1, AHF12830.1
Rubredoxin-like domain: AHF11662.1, AHF12114.1, AHF12639.1, AHF12829.1, AHF12830.1
NfeD-like, C-terminal domain, and Cell membrane: AHF12094.1, AHF13682.1, AHF12096.1, AHF12097.1, AHF12338.1
Mixed, incl. Ferric iron binding, and WG containing repeat: AHF12194.1, hppA, AHF12196.1, AHF13715.1, AHF13716.1, AHF13717.1
Mixed, incl. Response to virus, and WYL domain: cas2, cas1, cas9, AHF13653.1, AHF13333.1, AHF13972.1, AHF13973.1, AHF13974.1, AHF13975.1, AHF13976.1, AHF13977.1, AHF13978.1, AHF13979.1, AHF13980.1, AHF13345.1, AHF13986.1, AHF13987.1, AHF13346.1, AHF13347.1, AHF13363.1, AHF13387.1, AHF13388.1, AHF13389.1
Mixed, incl. Maintenance of DNA repeat elements, and WYL domain: cas2, cas1, cas9, AHF13653.1, AHF13345.1, AHF13986.1, AHF13987.1, AHF13346.1, AHF13347.1, AHF13363.1, AHF13387.1, AHF13388.1, AHF13389.1
Antiviral defense, and Group II intron, maturase-specific: cas2, cas1, cas9, AHF13653.1, AHF13363.1
Mixed, incl. WYL domain, and AAA domain: AHF13345.1, AHF13986.1, AHF13987.1, AHF13346.1, AHF13347.1
Mixed, incl. Response to virus, and CorA, transmembrane region: AHF13333.1, AHF13972.1, AHF13973.1, AHF13974.1, AHF13975.1, AHF13976.1, AHF13977.1, AHF13978.1, AHF13979.1, AHF13980.1
